Molybdopterin biosynthesis in Kingella denitrificans ATCC 33394

Class: Cofactor biosynthesis. Proteins placed by automatic annotation (unreviewed entries).

Member: molybdopterin synthase (EC 2.8.1.12). Genes: moaE (HMPREF9098_2261, F0F2C6)
  2 [molybdopterin-synthase sulfur-carrier protein]-C-terminal-Gly-aminoethanethioate + cyclic pyranopterin phosphate + H2O = molybdopterin + 2 [molybdopterin-synthase sulfur-carrier protein]-C-terminal Gly-Gly + 2 H(+) [RHEA:26333]
Member: molybdopterin molybdotransferase (EC 2.10.1.1). Genes: moeA (HMPREF9098_2270, F0F2D5)
  adenylyl-molybdopterin + molybdate = Mo-molybdopterin + AMP + H(+) [RHEA:35047]
Member: cyclic pyranopterin monophosphate synthase (EC 4.6.1.17). Genes: moaC (HMPREF9098_2265, F0F2D0)
  (8S)-3',8-cyclo-7,8-dihydroguanosine 5'-triphosphate = cyclic pyranopterin phosphate + diphosphate [RHEA:49580]
Other members. Genes: moaDE (HMPREF9098_2262, F0F2C7), moaB (HMPREF9098_2268, F0F2D3)
